Pathway: Thiamine metabolism - Nostoc punctiforme
KEGG pathway npu00730
Organism: Nostoc punctiforme (Prokaryotes > Bacteria > Cyanobacteriota > Nostoc)
Projected from a reference pathway through KEGG orthologs, so not all of it need apply to this organism.
Class: Metabolism > Metabolism of cofactors and vitamins

Thiamine biosynthesis, prokaryotes, AIR (+ DXP/tyrosine) => TMP/TPP (module M00127, partly present)
Step 1: Sulfur-carrier protein => Adenylyl-[sulfur-carrier protein]. Reaction R07459. No gene is listed for this step.
Step 2: Adenylyl-[sulfur-carrier protein] => Thiocarboxy-[sulfur-carrier protein]. Reaction R07461. No gene is listed for this step.
Step 3: New starting compound: L-Tyrosine => Iminoglycine. Reaction R10246. No gene is listed for this step.
Step 4: 1-Deoxy-D-xylulose 5-phosphate + Iminoglycine + Thiocarboxy-[sulfur-carrier protein] => 2-[(2R,5Z)-2-Carboxy-4-methylthiazol-5(2H)-ylidene]ethyl phosphate. 1-Deoxy-D-xylulose 5-phosphate + Iminoglycine + Thiocarboxy-[sulfur-carrier protein] <=> 2-[(2R,5Z)-2-Carboxy-4-methylthiazol-5(2H)-ylidene]ethyl phosphate + Sulfur-carrier protein + 2 H2O (R10247, EC 2.8.1.10). Catalysed by thiazole synthase: Npun_R4062.
Step 5: 2-[(2R,5Z)-2-Carboxy-4-methylthiazol-5(2H)-ylidene]ethyl phosphate => 2-(2-Carboxy-4-methylthiazol-5-yl)ethyl phosphate. Reaction R09977. No gene is listed for this step.
Step 6: New starting compound: Aminoimidazole ribotide => 4-Amino-2-methyl-5-(phosphooxymethyl)pyrimidine. Aminoimidazole ribotide + S-Adenosyl-L-methionine <=> 4-Amino-2-methyl-5-(phosphooxymethyl)pyrimidine + 5'-Deoxyadenosine + L-Methionine + Formate + CO (R03472, EC 4.1.99.17). Catalysed by phosphomethylpyrimidine synthase: Npun_R3700.
Step 7: 4-Amino-2-methyl-5-(phosphooxymethyl)pyrimidine => 4-Amino-5-hydroxymethyl-2-methylpyrimidine diphosphate. ATP + 4-Amino-2-methyl-5-(phosphooxymethyl)pyrimidine <=> ADP + 4-Amino-5-hydroxymethyl-2-methylpyrimidine diphosphate (R04509, EC 2.7.4.7). Catalysed by hydroxymethylpyrimidine/phosphomethylpyrimidine kinase: Npun_F4464.
Step 8: 4-Amino-5-hydroxymethyl-2-methylpyrimidine diphosphate + 2-(2-Carboxy-4-methylthiazol-5-yl)ethyl phosphate => Thiamin monophosphate. 4-Amino-5-hydroxymethyl-2-methylpyrimidine diphosphate + 2-(2-Carboxy-4-methylthiazol-5-yl)ethyl phosphate <=> Thiamin monophosphate + Diphosphate + CO2 (R10712, EC 2.5.1.3). Catalysed by thiamine-phosphate pyrophosphorylase: Npun_R3982, Npun_AF191.
Step 9: Thiamin monophosphate => Thiamin diphosphate. ATP + Thiamin monophosphate <=> ADP + Thiamin diphosphate (R00617, EC 2.7.4.16). Catalysed by thiamine-monophosphate kinase: Npun_F0443.

Thiamine salvage pathway, HMP/HET => TMP (module M00899, partly present)
Step 1: 5-(2-Hydroxyethyl)-4-methylthiazole => 4-Methyl-5-(2-phosphooxyethyl)thiazole. Reaction R04448. No gene is listed for this step.
Step 2: New starting compound: 4-Amino-5-hydroxymethyl-2-methylpyrimidine => 4-Amino-2-methyl-5-(phosphooxymethyl)pyrimidine. ATP + 4-Amino-5-hydroxymethyl-2-methylpyrimidine <=> ADP + 4-Amino-2-methyl-5-(phosphooxymethyl)pyrimidine (R03471, EC 2.7.1.49). Catalysed by hydroxymethylpyrimidine/phosphomethylpyrimidine kinase: Npun_F4464.
Step 3: 4-Amino-2-methyl-5-(phosphooxymethyl)pyrimidine => 4-Amino-5-hydroxymethyl-2-methylpyrimidine diphosphate. Reaction R04509 (Npun_F4464), as in step 7 of module M00127.
Step 4: 4-Amino-5-hydroxymethyl-2-methylpyrimidine diphosphate + 4-Methyl-5-(2-phosphooxyethyl)thiazole => Thiamin monophosphate. 4-Amino-5-hydroxymethyl-2-methylpyrimidine diphosphate + 4-Methyl-5-(2-phosphooxyethyl)thiazole <=> Diphosphate + Thiamin monophosphate (R03223, EC 2.5.1.3). Catalysed by thiamine-phosphate pyrophosphorylase: Npun_R3982, Npun_AF191.

Further reactions
  Thiamin monophosphate => Thiamine. Thiamin monophosphate + H2O <=> Thiamine + Orthophosphate (R02135, EC 3.1.3.100). Catalysed by ribosome biogenesis GTPase / thiamine phosphate phosphatase: Npun_F0125.
  Thiamin diphosphate => Thiamin monophosphate. Thiamin diphosphate + H2O <=> Thiamin monophosphate + Orthophosphate (R00615, EC 3.6.1.-). Catalysed by ribosome biogenesis GTPase / thiamine phosphate phosphatase: Npun_F0125.
  Thiamin diphosphate => Thiamin triphosphate. Thiamin diphosphate + ADP <=> Thiamin triphosphate + AMP (R11319, EC 2.7.4.3). Catalysed by adenylate kinase: Npun_R4371, Npun_R2522.
  Thiamine => 4-Amino-5-hydroxymethyl-2-methylpyrimidine + 5-(2-Hydroxyethyl)-4-methylthiazole. Thiamine + H2O <=> 4-Amino-5-hydroxymethyl-2-methylpyrimidine + 5-(2-Hydroxyethyl)-4-methylthiazole + H+ (R02133, EC 3.5.99.2). Catalysed by thiaminase (transcriptional activator TenA): Npun_R3311.
  4-Amino-5-aminomethyl-2-methylpyrimidine => 4-Amino-5-hydroxymethyl-2-methylpyrimidine. 4-Amino-5-aminomethyl-2-methylpyrimidine + H2O <=> 4-Amino-5-hydroxymethyl-2-methylpyrimidine + Ammonia (R09993, EC 3.5.99.2). Catalysed by thiaminase (transcriptional activator TenA): Npun_R3311.
  D-Glyceraldehyde 3-phosphate + Pyruvate => 1-Deoxy-D-xylulose 5-phosphate. Pyruvate + D-Glyceraldehyde 3-phosphate <=> 1-Deoxy-D-xylulose 5-phosphate + CO2 (R05636, EC 2.2.1.7). Catalysed by 1-deoxy-D-xylulose-5-phosphate synthase: Npun_F5466.
  [Enzyme]-cysteine + L-Cysteine => [Enzyme]-S-sulfanylcysteine. [Enzyme]-cysteine + L-Cysteine <=> [Enzyme]-S-sulfanylcysteine + L-Alanine (R07460, EC 2.8.1.7). Catalysed by cysteine desulfurase: Npun_R6475, Npun_R0418, Npun_R2564.
